Organism: Flagellimonas zhangzhouensis. Proteins placed by automatic annotation (unreviewed entries).

Other members. Genes: SAMN04487892_3077 (A0A1H2YLI0)

Pathway: nitrate reduction (assimilation) (nitrogen metabolism) in Flagellimonas zhangzhouensis.
